L-histidine biosynthesis in Amycolatopsis vancoresmycina DSM 44592

Class: Amino-acid biosynthesis. Proteins placed by automatic annotation (unreviewed entries).

Sub-pathway: L-histidine from 5-phospho-alpha-D-ribose 1-diphosphate
Step 1 of 9: ATP phosphoribosyltransferase (EC 2.4.2.17). Genes: hisG (H480_26432, R1HPR2)
  1-(5-phospho-beta-D-ribosyl)-ATP + diphosphate = 5-phospho-alpha-D-ribose 1-diphosphate + ATP [RHEA:18473]
Step 2 of 9: phosphoribosyl-ATP diphosphatase (EC 3.6.1.31). Genes: hisE (H480_26437, R1HYX1)
  1-(5-phospho-beta-D-ribosyl)-ATP + H2O = 1-(5-phospho-beta-D-ribosyl)-5'-AMP + diphosphate + H(+) [RHEA:22828]
Step 3 of 9: phosphoribosyl-AMP cyclohydrolase (EC 3.5.4.19); phosphoribosyl-ATP diphosphatase (EC 3.6.1.31). Genes: hisI (H480_41850, R1FI63)
  1-(5-phospho-beta-D-ribosyl)-5'-AMP + H2O = 1-(5-phospho-beta-D-ribosyl)-5-[(5-phospho-beta-D-ribosylamino)methylideneamino]imidazole-4-carboxamide [RHEA:20049]
  1-(5-phospho-beta-D-ribosyl)-ATP + H2O = 1-(5-phospho-beta-D-ribosyl)-5'-AMP + diphosphate + H(+) [RHEA:22828]
Step 4 of 9: 1-(5-phosphoribosyl)-5-[(5-phosphoribosylamino)methylideneamino]imidazole-4-carboxamide isomerase (EC 5.3.1.16). Genes: hisA (H480_35968, R1HTJ9)
  1-(5-phospho-beta-D-ribosyl)-5-[(5-phospho-beta-D-ribosylamino)methylideneamino]imidazole-4-carboxamide = 5-[(5-phospho-1-deoxy-D-ribulos-1-ylimino)methylamino]-1-(5-phospho-beta-D-ribosyl)imidazole-4-carboxamide [RHEA:15469]
Step 5 of 9: imidazole glycerol-phosphate synthase (EC 4.3.2.10). Genes: hisF (H480_41860, R1HLG3)
  5-[(5-phospho-1-deoxy-D-ribulos-1-ylimino)methylamino]-1-(5-phospho-beta-D-ribosyl)imidazole-4-carboxamide + L-glutamine = D-erythro-1-(imidazol-4-yl)glycerol 3-phosphate + 5-amino-1-(5-phospho-beta-D-ribosyl)imidazole-4-carboxamide + L-glutamate + H(+) [RHEA:24793]
Step 5 of 9: imidazole glycerol-phosphate synthase (EC 4.3.2.10); glutaminase (EC 3.5.1.2). Genes: H480_35963 (R1HJB0)
  5-[(5-phospho-1-deoxy-D-ribulos-1-ylimino)methylamino]-1-(5-phospho-beta-D-ribosyl)imidazole-4-carboxamide + L-glutamine = D-erythro-1-(imidazol-4-yl)glycerol 3-phosphate + 5-amino-1-(5-phospho-beta-D-ribosyl)imidazole-4-carboxamide + L-glutamate + H(+) [RHEA:24793]
  L-glutamine + H2O = L-glutamate + NH4(+) [RHEA:15889]
Step 6 of 9: imidazoleglycerol-phosphate dehydratase (EC 4.2.1.19). Genes: hisB (H480_35893, R1HTI8)
  D-erythro-1-(imidazol-4-yl)glycerol 3-phosphate = 3-(imidazol-4-yl)-2-oxopropyl phosphate + H2O [RHEA:11040]
Step 7 of 9: histidinol-phosphate transaminase (EC 2.6.1.9). Genes: hisC (H480_35888, R1HJ95)
  L-histidinol phosphate + 2-oxoglutarate = 3-(imidazol-4-yl)-2-oxopropyl phosphate + L-glutamate [RHEA:23744]
Step 8 of 9: histidinol-phosphatase (EC 3.1.3.15). Genes: H480_35643 (R1HTL5)
  L-histidinol phosphate + H2O = L-histidinol + phosphate [RHEA:14465]
Step 8 of 9: histidinol-phosphatase (EC 3.1.3.15); inositol-phosphate phosphatase (EC 3.1.3.25). Genes: H480_29716 (R1FZT8)
  L-histidinol phosphate + H2O = L-histidinol + phosphate [RHEA:14465]
  a myo-inositol phosphate + H2O = myo-inositol + phosphate [RHEA:24056]
Step 9 of 9: histidinol dehydrogenase (EC 1.1.1.23). Genes: hisD (H480_35883, R1HZF1)
  L-histidinol + 2 NAD(+) + H2O = L-histidine + 2 NADH + 3 H(+) [RHEA:20641]
